Organism: Micromonas commoda
Source: MapMan bin assignment (PLAZA 5.0)

Genes assigned to this bin (1):
- MCO05G711

MapMan bin: Protein biosynthesis > translation initiation > Pre-Initiation Complex (PIC) module > eIF3 mRNA-to-PIC binding complex > component eIF3h
Identifier: 17.4.1.3.8
Parent bin: Protein biosynthesis > translation initiation > Pre-Initiation Complex (PIC) module > eIF3 mRNA-to-PIC binding complex
